Organism: Aleadryas rufinucha. Proteins placed by automatic annotation (unreviewed entries).

Other members. Genes: Uba3 (ALERUF_R07244, A0A7K8HB36), Nae1 (ALERUF_R05408, A0A7K8HFA5)

Pathway: protein neddylation (protein modification) in Aleadryas rufinucha.
